A KEGG organism pathway
Organism: Aurantimicrobium photophilum (Prokaryotes > Bacteria > Actinomycetota > Aurantimicrobium)
Projected from a reference pathway through KEGG orthologs, so not all of it need apply to this organism.

## Reactions
- trans-Cinnamate => cis-3-(3-Carboxyethenyl)-3,5-cyclohexadiene-1,2-diol. trans-Cinnamate + Oxygen + NADH + H+ <=> cis-3-(3-Carboxyethenyl)-3,5-cyclohexadiene-1,2-diol + NAD+ (R06783, EC 1.14.12.19). Catalysed by 3-phenylpropionate/trans-cinnamate dioxygenase ferredoxin reductase component: AURMO_01376, AURMO_01300; 3-phenylpropionate/trans-cinnamate dioxygenase ferredoxin component: AURMO_00680.
- Phenylpropanoate => cis-3-(Carboxy-ethyl)-3,5-cyclo-hexadiene-1,2-diol. Phenylpropanoate + Oxygen + NADH + H+ <=> cis-3-(Carboxy-ethyl)-3,5-cyclo-hexadiene-1,2-diol + NAD+ (R06782, EC 1.14.12.19). Catalysed by 3-phenylpropionate/trans-cinnamate dioxygenase ferredoxin reductase component: AURMO_01376, AURMO_01300; 3-phenylpropionate/trans-cinnamate dioxygenase ferredoxin component: AURMO_00680.
- Phenylpyruvate <=> L-Phenylalanine. L-Phenylalanine + 2-Oxoglutarate <=> Phenylpyruvate + L-Glutamate (R00694, EC 2.6.1.1, 2.6.1.9). Catalysed by aspartate aminotransferase: AURMO_01478; histidinol-phosphate aminotransferase: AURMO_01555, AURMO_01030.
- 2-Phenylacetamide => Phenylacetic acid. 2-Phenylacetamide + H2O <=> Phenylacetic acid + Ammonia (R02540, EC 3.5.1.4). Catalysed by amidase: AURMO_01563.
- L-Phenylalanine => 2-Phenylacetamide. L-Phenylalanine + Oxygen <=> 2-Phenylacetamide + CO2 (R00698, EC 1.11.1.21). Catalysed by catalase-peroxidase: AURMO_00283.
- L-Phenylalanine => Phenethylamine. L-Phenylalanine <=> Phenethylamine + CO2 (R00699, EC 4.1.1.28). Catalysed by aromatic-L-amino-acid/L-tryptophan decarboxylase: AURMO_01560.

The pathway described above: Phenylalanine metabolism - Aurantimicrobium photophilum
KEGG pathway aum00360
Class: Metabolism > Amino acid metabolism
